Organism: Pseudorhodoferax soli. Proteins placed by automatic annotation (unreviewed entries).

Sub-pathway: sn-glycerol 3-phosphate from glycerol
Step 1 of 1: glycerol kinase (EC 2.7.1.30). Genes: glpK (DES41_104313, A0A368XU59)
  glycerol + ATP = sn-glycerol 3-phosphate + ADP + H(+) [RHEA:21644]

Pathway: glycerol degradation via glycerol kinase pathway (polyol metabolism) in Pseudorhodoferax soli.
